Monobactam biosynthesis - Vibrio furnissii
KEGG pathway vfu00261
Organism: Vibrio furnissii (Prokaryotes > Bacteria > other Gammaproteobacteria > Vibrio)
Derived from the reference map by orthology, which does not show that the pathway is active here.
Class: Metabolism > Biosynthesis of other secondary metabolites

[Reactions]
- L-Aspartate => 4-Phospho-L-aspartate. ATP + L-Aspartate <=> ADP + 4-Phospho-L-aspartate (R00480, EC 2.7.2.4). Catalysed by aspartate kinase: vfu_A03126, vfu_A02976, vfu_B00640; bifunctional aspartokinase / homoserine dehydrogenase 1: vfu_A02897; bifunctional aspartokinase / homoserine dehydrogenase 2: vfu_A00581.
- Sulfate => Adenylyl sulfate. ATP + Sulfate <=> Diphosphate + Adenylyl sulfate (R00529, EC 2.7.7.4). Catalysed by sulfate adenylyltransferase subunit 1: vfu_A00703; sulfate adenylyltransferase subunit 2: vfu_A00701.
- Pyruvate + L-Aspartate 4-semialdehyde => (2S,4S)-4-Hydroxy-2,3,4,5-tetrahydrodipicolinate. L-Aspartate 4-semialdehyde + Pyruvate <=> (2S,4S)-4-Hydroxy-2,3,4,5-tetrahydrodipicolinate + H2O (R10147, EC 4.3.3.7). Catalysed by 4-hydroxy-tetrahydrodipicolinate synthase: vfu_A01674, vfu_A01161.
- (2S,4S)-4-Hydroxy-2,3,4,5-tetrahydrodipicolinate => 2,3,4,5-Tetrahydrodipicolinate. 2,3,4,5-Tetrahydrodipicolinate + NAD+ + H2O <=> (2S,4S)-4-Hydroxy-2,3,4,5-tetrahydrodipicolinate + NADH + H+ (R04198, EC 1.17.1.8). Catalysed by 4-hydroxy-tetrahydrodipicolinate reductase: vfu_A02923.
- (2S,4S)-4-Hydroxy-2,3,4,5-tetrahydrodipicolinate => 2,3,4,5-Tetrahydrodipicolinate. 2,3,4,5-Tetrahydrodipicolinate + NADP+ + H2O <=> (2S,4S)-4-Hydroxy-2,3,4,5-tetrahydrodipicolinate + NADPH + H+ (R04199, EC 1.17.1.8). Catalysed by 4-hydroxy-tetrahydrodipicolinate reductase: vfu_A02923.

[Other genes on the map]
- vfu_A01216: aspartate-semialdehyde dehydrogenase, hypothetical [K00133; EC 1.2.1.11]
- vfu_A01293: aspartate-semialdehyde dehydrogenase [K00133; EC 1.2.1.11]
